Organism: Trochodendron aralioides
Source: MapMan bin assignment (PLAZA 5.0)

Genes assigned to this bin (18):
TAR374G0402, TAR374G0452, TAR636G3667, TAR622G0203, TAR625G0480, TAR629G3530, TAR374G0416, TAR375G1108, TAR629G2187, TAR625G1258, TAR627G0988, TAR622G0393, TAR625G0684, TAR633G2787, TAR636G2578, TAR636G2063, TAR629G2556, TAR375G0982

MapMan bin: RNA biosynthesis > transcriptional regulation > transcription factor (PLATZ)
Identifier: 15.5.41
Parent bin: RNA biosynthesis > transcriptional regulation
